ecModel (Yeast-Species-GEMs, ec_Tetrapisispora_phaffii_GEM): Biosynthesis of secondary metabolites (part 5 of 5)
Organism: Tetrapisispora phaffii
880 reactions and 266 genes.

- triglyceride (1-18:1, 2-18:1, 3-16:0) + H2O => pmet_r_3292 in the lipid particle. TAG lipase (1-18:1, 2-18:1, 3-16:0), lipid particle (arm), encoded by LDH1 or TGL4 or TGL3 or TGL5.
- 0.00015579 prot_G8C035 [cytoplasm] + pmet_r_3292 [lipid particle] => H+ [lipid particle] + palmitate [lipid particle] + diglyceride (1-18:1, 2-18:1) [lipid particle]. TAG lipase (1-18:1, 2-18:1, 3-16:0), lipid particle (No1), encoded by LDH1.
- 0.00015579 prot_G8BVF0 [cytoplasm] + pmet_r_3292 [lipid particle] => H+ [lipid particle] + palmitate [lipid particle] + diglyceride (1-18:1, 2-18:1) [lipid particle]. TAG lipase (1-18:1, 2-18:1, 3-16:0), lipid particle (No2), encoded by TGL4.
- 0.00015579 prot_G8C0A8 [cytoplasm] + pmet_r_3292 [lipid particle] => H+ [lipid particle] + palmitate [lipid particle] + diglyceride (1-18:1, 2-18:1) [lipid particle]. TAG lipase (1-18:1, 2-18:1, 3-16:0), lipid particle (No3), encoded by TGL3.
- triglyceride (1-18:1, 2-18:1, 3-16:1) + H2O => pmet_r_3293 in the lipid particle. TAG lipase (1-18:1, 2-18:1, 3-16:1), lipid particle (arm), encoded by LDH1 or TGL4 or TGL3 or TGL5.
- 0.00015579 prot_G8C035 [cytoplasm] + pmet_r_3293 [lipid particle] => H+ [lipid particle] + palmitoleate [lipid particle] + diglyceride (1-18:1, 2-18:1) [lipid particle]. TAG lipase (1-18:1, 2-18:1, 3-16:1), lipid particle (No1), encoded by LDH1.
- 0.00015579 prot_G8BVF0 [cytoplasm] + pmet_r_3293 [lipid particle] => H+ [lipid particle] + palmitoleate [lipid particle] + diglyceride (1-18:1, 2-18:1) [lipid particle]. TAG lipase (1-18:1, 2-18:1, 3-16:1), lipid particle (No2), encoded by TGL4.
- 0.00015579 prot_G8C0A8 [cytoplasm] + pmet_r_3293 [lipid particle] => H+ [lipid particle] + palmitoleate [lipid particle] + diglyceride (1-18:1, 2-18:1) [lipid particle]. TAG lipase (1-18:1, 2-18:1, 3-16:1), lipid particle (No3), encoded by TGL3.
- triglyceride (1-18:1, 2-18:1, 3-18:0) + H2O => pmet_r_3294 in the lipid particle. TAG lipase (1-18:1, 2-18:1, 3-18:0), lipid particle (arm), encoded by LDH1 or TGL4 or TGL3 or TGL5.
- 0.00015579 prot_G8C035 [cytoplasm] + pmet_r_3294 [lipid particle] => H+ [lipid particle] + stearate [lipid particle] + diglyceride (1-18:1, 2-18:1) [lipid particle]. TAG lipase (1-18:1, 2-18:1, 3-18:0), lipid particle (No1), encoded by LDH1.
- 0.00015579 prot_G8BVF0 [cytoplasm] + pmet_r_3294 [lipid particle] => H+ [lipid particle] + stearate [lipid particle] + diglyceride (1-18:1, 2-18:1) [lipid particle]. TAG lipase (1-18:1, 2-18:1, 3-18:0), lipid particle (No2), encoded by TGL4.
- 0.00015579 prot_G8C0A8 [cytoplasm] + pmet_r_3294 [lipid particle] => H+ [lipid particle] + stearate [lipid particle] + diglyceride (1-18:1, 2-18:1) [lipid particle]. TAG lipase (1-18:1, 2-18:1, 3-18:0), lipid particle (No3), encoded by TGL3.
- triglyceride (1-18:1, 2-18:1, 3-18:1) + H2O => pmet_r_3295 in the lipid particle. TAG lipase (1-18:1, 2-18:1, 3-18:1), lipid particle (arm), encoded by LDH1 or TGL4 or TGL3 or TGL5.
- 0.00015579 prot_G8C035 [cytoplasm] + pmet_r_3295 [lipid particle] => H+ [lipid particle] + oleate [lipid particle] + diglyceride (1-18:1, 2-18:1) [lipid particle]. TAG lipase (1-18:1, 2-18:1, 3-18:1), lipid particle (No1), encoded by LDH1.
- 0.00015579 prot_G8BVF0 [cytoplasm] + pmet_r_3295 [lipid particle] => H+ [lipid particle] + oleate [lipid particle] + diglyceride (1-18:1, 2-18:1) [lipid particle]. TAG lipase (1-18:1, 2-18:1, 3-18:1), lipid particle (No2), encoded by TGL4.
- 0.00015579 prot_G8C0A8 [cytoplasm] + pmet_r_3295 [lipid particle] => H+ [lipid particle] + oleate [lipid particle] + diglyceride (1-18:1, 2-18:1) [lipid particle]. TAG lipase (1-18:1, 2-18:1, 3-18:1), lipid particle (No3), encoded by TGL3.
- H2O [lipid particle] + phosphatidylcholine (1-16:0, 2-16:1) [lipid particle] + 0.00015579 prot_G8BVF0 [cytoplasm] => H+ [lipid particle] + palmitoleate [lipid particle] + 1-acylglycerophosphocholine (16:0) [lipid particle]. PC phospholipase A2 (1-16:0, 2-16:1), lipid particle (No1), encoded by TGL4.
- H2O [lipid particle] + phosphatidylcholine (1-16:1, 2-16:1) [lipid particle] + 0.00015579 prot_G8BVF0 [cytoplasm] => H+ [lipid particle] + palmitoleate [lipid particle] + 1-acylglycerophosphocholine (16:1) [lipid particle]. PC phospholipase A2 (1-16:1, 2-16:1), lipid particle (No1), encoded by TGL4.
- H2O [lipid particle] + phosphatidylcholine (1-18:0, 2-16:1) [lipid particle] + 0.00015579 prot_G8BVF0 [cytoplasm] => H+ [lipid particle] + palmitoleate [lipid particle] + 1-acylglycerophosphocholine (18:0) [lipid particle]. PC phospholipase A2 (1-18:0, 2-16:1), lipid particle (No1), encoded by TGL4.
- H2O [lipid particle] + phosphatidylcholine (1-18:1, 2-16:1) [lipid particle] + 0.00015579 prot_G8BVF0 [cytoplasm] => H+ [lipid particle] + palmitoleate [lipid particle] + 1-acylglycerophosphocholine (18:1) [lipid particle]. PC phospholipase A2 (1-18:1, 2-16:1), lipid particle (No1), encoded by TGL4.
- H2O [lipid particle] + phosphatidylcholine (1-16:0, 2-18:1) [lipid particle] + 0.00015579 prot_G8BVF0 [cytoplasm] => H+ [lipid particle] + oleate [lipid particle] + 1-acylglycerophosphocholine (16:0) [lipid particle]. PC phospholipase A2 (1-16:0, 2-18:1), lipid particle (No1), encoded by TGL4.
- H2O [lipid particle] + phosphatidylcholine (1-16:1, 2-18:1) [lipid particle] + 0.00015579 prot_G8BVF0 [cytoplasm] => H+ [lipid particle] + oleate [lipid particle] + 1-acylglycerophosphocholine (16:1) [lipid particle]. PC phospholipase A2 (1-16:1, 2-18:1), lipid particle (No1), encoded by TGL4.
- H2O [lipid particle] + phosphatidylcholine (1-18:0, 2-18:1) [lipid particle] + 0.00015579 prot_G8BVF0 [cytoplasm] => H+ [lipid particle] + oleate [lipid particle] + 1-acylglycerophosphocholine (18:0) [lipid particle]. PC phospholipase A2 (1-18:0, 2-18:1), lipid particle (No1), encoded by TGL4.
- H2O [lipid particle] + phosphatidylcholine (1-18:1, 2-18:1) [lipid particle] + 0.00015579 prot_G8BVF0 [cytoplasm] => H+ [lipid particle] + oleate [lipid particle] + 1-acylglycerophosphocholine (18:1) [lipid particle]. PC phospholipase A2 (1-18:1, 2-18:1), lipid particle (No1), encoded by TGL4.
- H2O [lipid particle] + phosphatidylethanolamine (1-16:0, 2-16:1) [lipid particle] + 0.00015579 prot_G8BVF0 [cytoplasm] => H+ [lipid particle] + palmitoleate [lipid particle] + 1-acylglycerophosphoethanolamine (16:0) [lipid particle]. PE phospholipase A2 (1-16:0, 2-16:1), lipid particle (No1), encoded by TGL4.
- H2O [lipid particle] + phosphatidylethanolamine (1-16:1, 2-16:1) [lipid particle] + 0.00015579 prot_G8BVF0 [cytoplasm] => H+ [lipid particle] + palmitoleate [lipid particle] + 1-acylglycerophosphoethanolamine (16:1) [lipid particle]. PE phospholipase A2 (1-16:1, 2-16:1), lipid particle (No1), encoded by TGL4.
- H2O [lipid particle] + phosphatidylethanolamine (1-18:0, 2-16:1) [lipid particle] + 0.00015579 prot_G8BVF0 [cytoplasm] => H+ [lipid particle] + palmitoleate [lipid particle] + 1-acylglycerophosphoethanolamine (18:0) [lipid particle]. PE phospholipase A2 (1-18:0, 2-16:1), lipid particle (No1), encoded by TGL4.
- H2O [lipid particle] + phosphatidylethanolamine (1-18:1, 2-16:1) [lipid particle] + 0.00015579 prot_G8BVF0 [cytoplasm] => H+ [lipid particle] + palmitoleate [lipid particle] + 1-acylglycerophosphoethanolamine (18:1) [lipid particle]. PE phospholipase A2 (1-18:1, 2-16:1), lipid particle (No1), encoded by TGL4.
- H2O [lipid particle] + phosphatidylethanolamine (1-16:0, 2-18:1) [lipid particle] + 0.00015579 prot_G8BVF0 [cytoplasm] => H+ [lipid particle] + oleate [lipid particle] + 1-acylglycerophosphoethanolamine (16:0) [lipid particle]. PE phospholipase A2 (1-16:0, 2-18:1), lipid particle (No1), encoded by TGL4.
- H2O [lipid particle] + phosphatidylethanolamine (1-16:1, 2-18:1) [lipid particle] + 0.00015579 prot_G8BVF0 [cytoplasm] => H+ [lipid particle] + oleate [lipid particle] + 1-acylglycerophosphoethanolamine (16:1) [lipid particle]. PE phospholipase A2 (1-16:1, 2-18:1), lipid particle (No1), encoded by TGL4.
- H2O [lipid particle] + phosphatidylethanolamine (1-18:0, 2-18:1) [lipid particle] + 0.00015579 prot_G8BVF0 [cytoplasm] => H+ [lipid particle] + oleate [lipid particle] + 1-acylglycerophosphoethanolamine (18:0) [lipid particle]. PE phospholipase A2 (1-18:0, 2-18:1), lipid particle (No1), encoded by TGL4.
- H2O [lipid particle] + phosphatidylethanolamine (1-18:1, 2-18:1) [lipid particle] + 0.00015579 prot_G8BVF0 [cytoplasm] => H+ [lipid particle] + oleate [lipid particle] + 1-acylglycerophosphoethanolamine (18:1) [lipid particle]. PE phospholipase A2 (1-18:1, 2-18:1), lipid particle (No1), encoded by TGL4.
- raffinose [extracellular] + 8.6806e-06 prot_G8BQT9 [cytoplasm] => D-fructose [extracellular] + melibiose [extracellular]. raffinose invertase (No1), encoded by HIS6.
- H+ + NADPH + trans-tetradec-2-enoyl-CoA => myristoyl-CoA + NADP(+) in the endoplasmic reticulum membrane. trans-2-enoyl-CoA reductase (n-C14:0CoA) (EC 1.3.1.93), encoded by TSC13.
- H+ + NADPH + trans-hexadec-2-enoyl-CoA => palmitoyl-CoA + NADP(+) in the endoplasmic reticulum membrane. trans-2-enoyl-CoA reductase (n-C16:0CoA) (EC 1.3.1.93), encoded by TSC13.
- palmitoyl-CoA + glycerol 3-phosphate => CoA + 1-acyl-sn-glycerol 3-phosphate (16:0) in the endoplasmic reticulum membrane. glycerol-3-phosphate acyltransferase (16:0), ER membrane (EC 2.3.1.15, 2.3.1.42), encoded by SCT1 or GPT2.
- palmitoleoyl-CoA(4-) + 1-acyl-sn-glycerol 3-phosphate (16:0) => CoA + phosphatidate (1-16:0, 2-16:1) in the endoplasmic reticulum membrane. 1-acyl-sn-glycerol-3-phosphate acyltransferase (1-16:0, 2-16:1), ER membrane (EC 2.3.1.23, 2.3.1.51), encoded by ALE1.
- oleoyl-CoA + 1-acyl-sn-glycerol 3-phosphate (16:0) => pmet_r_2333 in the endoplasmic reticulum membrane. 1-acyl-sn-glycerol-3-phosphate acyltransferase (1-16:0, 2-18:1), ER membrane (arm), encoded by SLC1 or ALE1.
- pmet_r_2333 [endoplasmic reticulum membrane] + 0.0037037 prot_G8BQG6 [cytoplasm] => CoA [endoplasmic reticulum membrane] + phosphatidate (1-16:0, 2-18:1) [endoplasmic reticulum membrane]. 1-acyl-sn-glycerol-3-phosphate acyltransferase (1-16:0, 2-18:1), ER membrane (No1), encoded by SLC1.
- pmet_r_2333 [endoplasmic reticulum membrane] + 0.0037037 prot_G8BUF4 [cytoplasm] => CoA [endoplasmic reticulum membrane] + phosphatidate (1-16:0, 2-18:1) [endoplasmic reticulum membrane]. 1-acyl-sn-glycerol-3-phosphate acyltransferase (1-16:0, 2-18:1), ER membrane (No2), encoded by ALE1.
- palmitoyl-CoA + dihydroxyacetone phosphate => CoA + acylglycerone phosphate (16:0) in the endoplasmic reticulum membrane. dihydroxyacetone phosphate acyltransferase (16:0), ER membrane (EC 2.3.1.15, 2.3.1.42), encoded by SCT1 or GPT2.
- malonyl-CoA [endoplasmic reticulum membrane] + H+ [endoplasmic reticulum membrane] + palmitoyl-CoA [endoplasmic reticulum membrane] + 3.8052e-05 prot_G8BN62 [cytoplasm] => CO2 [endoplasmic reticulum membrane] + CoA [endoplasmic reticulum membrane] + 3-oxooctadecanoyl-CoA [endoplasmic reticulum membrane]. elongase II (3-oxooctadecanoyl-CoA) (No1), encoded by ELO2.
- H+ + NADPH + trans-octadec-2-enoyl-CoA => stearoyl-CoA + NADP(+) in the endoplasmic reticulum membrane. trans-2-enoyl-CoA reductase (n-C18:0CoA) (EC 1.3.1.93), encoded by TSC13.
- stearoyl-CoA + glycerol 3-phosphate => CoA + 1-acyl-sn-glycerol 3-phosphate (18:0) in the endoplasmic reticulum membrane. glycerol-3-phosphate acyltransferase (18:0), ER membrane (EC 2.3.1.15, 2.3.1.42), encoded by GPT2.
- palmitoleoyl-CoA(4-) + 1-acyl-sn-glycerol 3-phosphate (18:0) => CoA + phosphatidate (1-18:0, 2-16:1) in the endoplasmic reticulum membrane. 1-acyl-sn-glycerol-3-phosphate acyltransferase (1-18:0, 2-16:1), ER membrane (EC 2.3.1.23, 2.3.1.51), encoded by ALE1.
- oleoyl-CoA + 1-acyl-sn-glycerol 3-phosphate (18:0) => pmet_r_2337 in the endoplasmic reticulum membrane. 1-acyl-sn-glycerol-3-phosphate acyltransferase (1-18:0, 2-18:1), ER membrane (arm), encoded by SLC1 or ALE1.
- 0.0037037 prot_G8BQG6 [cytoplasm] + pmet_r_2337 [endoplasmic reticulum membrane] => CoA [endoplasmic reticulum membrane] + phosphatidate (1-18:0, 2-18:1) [endoplasmic reticulum membrane]. 1-acyl-sn-glycerol-3-phosphate acyltransferase (1-18:0, 2-18:1), ER membrane (No1), encoded by SLC1.
- 0.0037037 prot_G8BUF4 [cytoplasm] + pmet_r_2337 [endoplasmic reticulum membrane] => CoA [endoplasmic reticulum membrane] + phosphatidate (1-18:0, 2-18:1) [endoplasmic reticulum membrane]. 1-acyl-sn-glycerol-3-phosphate acyltransferase (1-18:0, 2-18:1), ER membrane (No2), encoded by ALE1.
- stearoyl-CoA + dihydroxyacetone phosphate => CoA + acylglycerone phosphate (18:0) in the endoplasmic reticulum membrane. dihydroxyacetone phosphate acyltransferase (18:0), ER membrane (EC 2.3.1.15, 2.3.1.42), encoded by GPT2.
- malonyl-CoA + H+ + stearoyl-CoA => pmet_r_2157 in the endoplasmic reticulum membrane. elongase II or III (3-oxoicosanoyl-CoA) (arm), encoded by ELO2 or ELO3.
- 3.8052e-05 prot_G8BN62 [cytoplasm] + pmet_r_2157 [endoplasmic reticulum membrane] => CO2 [endoplasmic reticulum membrane] + CoA [endoplasmic reticulum membrane] + 3-oxoicosanoyl-CoA [endoplasmic reticulum membrane]. elongase II or III (3-oxoicosanoyl-CoA) (No1), encoded by ELO2.
- pmet_r_2157 [endoplasmic reticulum membrane] + 3.8052e-05 prot_G8BPI2 [cytoplasm] => CO2 [endoplasmic reticulum membrane] + CoA [endoplasmic reticulum membrane] + 3-oxoicosanoyl-CoA [endoplasmic reticulum membrane]. elongase II or III (3-oxoicosanoyl-CoA) (No2), encoded by ELO3.
- H+ + NADPH + trans-icos-2-enoyl-CoA => icosanoyl-CoA + NADP(+) in the endoplasmic reticulum membrane. trans-2-enoyl-CoA reductase (n-C20:0CoA) (EC 1.3.1.93), encoded by TSC13.
- malonyl-CoA + H+ + icosanoyl-CoA => pmet_r_2158 in the endoplasmic reticulum membrane. elongase II or III (3-oxodocosanoyl-CoA) (arm), encoded by ELO2 or ELO3.
- 3.8052e-05 prot_G8BN62 [cytoplasm] + pmet_r_2158 [endoplasmic reticulum membrane] => CO2 [endoplasmic reticulum membrane] + CoA [endoplasmic reticulum membrane] + 3-oxodocosanoyl-CoA [endoplasmic reticulum membrane]. elongase II or III (3-oxodocosanoyl-CoA) (No1), encoded by ELO2.
- 3.8052e-05 prot_G8BPI2 [cytoplasm] + pmet_r_2158 [endoplasmic reticulum membrane] => CO2 [endoplasmic reticulum membrane] + CoA [endoplasmic reticulum membrane] + 3-oxodocosanoyl-CoA [endoplasmic reticulum membrane]. elongase II or III (3-oxodocosanoyl-CoA) (No2), encoded by ELO3.
- H+ + NADPH + trans-docos-2-enoyl-CoA => docosanoyl-CoA + NADP(+) in the endoplasmic reticulum membrane. trans-2-enoyl-CoA reductase (n-C22:0CoA) (EC 1.3.1.93), encoded by TSC13.
- malonyl-CoA + H+ + docosanoyl-CoA => pmet_r_2159 in the endoplasmic reticulum membrane. elongase II or III (3-oxotetracosanoyl-CoA) (arm), encoded by ELO2 or ELO3.
- 3.8052e-05 prot_G8BN62 [cytoplasm] + pmet_r_2159 [endoplasmic reticulum membrane] => CO2 [endoplasmic reticulum membrane] + CoA [endoplasmic reticulum membrane] + 3-oxotetracosanoyl-CoA [endoplasmic reticulum membrane]. elongase II or III (3-oxotetracosanoyl-CoA) (No1), encoded by ELO2.
- 3.8052e-05 prot_G8BPI2 [cytoplasm] + pmet_r_2159 [endoplasmic reticulum membrane] => CO2 [endoplasmic reticulum membrane] + CoA [endoplasmic reticulum membrane] + 3-oxotetracosanoyl-CoA [endoplasmic reticulum membrane]. elongase II or III (3-oxotetracosanoyl-CoA) (No2), encoded by ELO3.
- H+ + NADPH + trans-tetracos-2-enoyl-CoA => tetracosanoyl-CoA + NADP(+) in the endoplasmic reticulum membrane. trans-2-enoyl-CoA reductase (n-C24:0CoA) (EC 1.3.1.93), encoded by TSC13.
- malonyl-CoA [endoplasmic reticulum membrane] + H+ [endoplasmic reticulum membrane] + tetracosanoyl-CoA [endoplasmic reticulum membrane] + 3.8052e-05 prot_G8BPI2 [cytoplasm] => CO2 [endoplasmic reticulum membrane] + CoA [endoplasmic reticulum membrane] + 3-oxohexacosanoyl-CoA [endoplasmic reticulum membrane]. elongase III (3-oxohexacosanoyl-CoA) (No1), encoded by ELO3.
- H+ + NADPH + trans-hexacos-2-enoyl-CoA => NADP(+) + hexacosanoyl-CoA in the endoplasmic reticulum membrane. trans-2-enoyl-CoA reductase (n-C26:0CoA) (EC 1.3.1.93), encoded by TSC13.
- phosphatidate (1-16:0, 2-16:1) + CTP + H+ => diphosphate + CDP-diacylglycerol (1-16:0, 2-16:1) in the mitochondrial membrane. CDP-diacylglycerol synthase (1-16:0, 2-16:1), mitochondrial membrane (EC 2.7.7.41), encoded by CDS1.
- diphosphate + CDP-diacylglycerol (1-16:0, 2-16:1) => phosphatidate (1-16:0, 2-16:1) + CTP + H+ in the mitochondrial membrane. CDP-diacylglycerol synthase (1-16:0, 2-16:1), mitochondrial membrane (reversible) (EC 2.7.7.41), encoded by CDS1.
- CTP + H+ + phosphatidate (1-16:1, 2-16:1) => diphosphate + CDP-diacylglycerol (1-16:1, 2-16:1) in the mitochondrial membrane. CDP-diacylglycerol synthase (1-16:1, 2-16:1), mitochondrial membrane (EC 2.7.7.41), encoded by CDS1.
- diphosphate + CDP-diacylglycerol (1-16:1, 2-16:1) => CTP + H+ + phosphatidate (1-16:1, 2-16:1) in the mitochondrial membrane. CDP-diacylglycerol synthase (1-16:1, 2-16:1), mitochondrial membrane (reversible) (EC 2.7.7.41), encoded by CDS1.
- CTP + H+ + phosphatidate (1-18:0, 2-16:1) => diphosphate + CDP-diacylglycerol (1-18:0, 2-16:1) in the mitochondrial membrane. CDP-diacylglycerol synthase (1-18:0, 2-16:1), mitochondrial membrane (EC 2.7.7.41), encoded by CDS1.
- diphosphate + CDP-diacylglycerol (1-18:0, 2-16:1) => CTP + H+ + phosphatidate (1-18:0, 2-16:1) in the mitochondrial membrane. CDP-diacylglycerol synthase (1-18:0, 2-16:1), mitochondrial membrane (reversible) (EC 2.7.7.41), encoded by CDS1.
- CTP + H+ + phosphatidate (1-18:1, 2-16:1) => diphosphate + CDP-diacylglycerol (1-18:1, 2-16:1) in the mitochondrial membrane. CDP-diacylglycerol synthase (1-18:1, 2-16:1), mitochondrial membrane (EC 2.7.7.41), encoded by CDS1.
- diphosphate + CDP-diacylglycerol (1-18:1, 2-16:1) => CTP + H+ + phosphatidate (1-18:1, 2-16:1) in the mitochondrial membrane. CDP-diacylglycerol synthase (1-18:1, 2-16:1), mitochondrial membrane (reversible) (EC 2.7.7.41), encoded by CDS1.
- CTP + H+ + phosphatidate (1-16:0, 2-18:1) => diphosphate + CDP-diacylglycerol (1-16:0, 2-18:1) in the mitochondrial membrane. CDP-diacylglycerol synthase (1-16:0, 2-18:1), mitochondrial membrane (EC 2.7.7.41), encoded by CDS1.
- diphosphate + CDP-diacylglycerol (1-16:0, 2-18:1) => CTP + H+ + phosphatidate (1-16:0, 2-18:1) in the mitochondrial membrane. CDP-diacylglycerol synthase (1-16:0, 2-18:1), mitochondrial membrane (reversible) (EC 2.7.7.41), encoded by CDS1.
- CTP + H+ + phosphatidate (1-16:1, 2-18:1) => diphosphate + CDP-diacylglycerol (1-16:1, 2-18:1) in the mitochondrial membrane. CDP-diacylglycerol synthase (1-16:1, 2-18:1), mitochondrial membrane (EC 2.7.7.41), encoded by CDS1.
- diphosphate + CDP-diacylglycerol (1-16:1, 2-18:1) => CTP + H+ + phosphatidate (1-16:1, 2-18:1) in the mitochondrial membrane. CDP-diacylglycerol synthase (1-16:1, 2-18:1), mitochondrial membrane (reversible) (EC 2.7.7.41), encoded by CDS1.
- farnesyl diphosphate + isopentenyl diphosphate => pmet_r_0281 in the lipid particle. cis-prenyltransferase step 01 (arm), encoded by RER2 or SRT1.
- pmet_r_0281 [lipid particle] + 8.4175e-05 prot_G8BNP2 [cytoplasm] => diphosphate [lipid particle] + geranylgeranyl diphosphate [lipid particle]. cis-prenyltransferase step 01 (No1), encoded by RER2.
- geranylgeranyl diphosphate + isopentenyl diphosphate => pmet_r_0282 in the lipid particle. cis-prenyltransferase step 02 (arm), encoded by RER2 or SRT1.
- 0.00081699 prot_G8BNP2 [cytoplasm] + pmet_r_0282 [lipid particle] => diphosphate [lipid particle] + pentaprenyl diphosphate [lipid particle]. cis-prenyltransferase step 02 (No1), encoded by RER2.
- isopentenyl diphosphate + pentaprenyl diphosphate => pmet_r_0283 in the lipid particle. cis-prenyltransferase step 03 (arm), encoded by RER2 or SRT1.
- 0.0075075 prot_G8BNP2 [cytoplasm] + pmet_r_0283 [lipid particle] => diphosphate [lipid particle] + hexaprenyl diphosphate [lipid particle]. cis-prenyltransferase step 03 (No1), encoded by RER2.
- hexaprenyl diphosphate + isopentenyl diphosphate => pmet_r_0284 in the lipid particle. cis-prenyltransferase step 04 (arm), encoded by RER2 or SRT1.
- 0.0075075 prot_G8BNP2 [cytoplasm] + pmet_r_0284 [lipid particle] => diphosphate [lipid particle] + heptaprenyl diphosphate [lipid particle]. cis-prenyltransferase step 04 (No1), encoded by RER2.
- heptaprenyl diphosphate + isopentenyl diphosphate => pmet_r_0285 in the lipid particle. cis-prenyltransferase step 05 (arm), encoded by RER2 or SRT1.
- 0.0075075 prot_G8BNP2 [cytoplasm] + pmet_r_0285 [lipid particle] => diphosphate [lipid particle] + octaprenyl diphosphate [lipid particle]. cis-prenyltransferase step 05 (No1), encoded by RER2.
- isopentenyl diphosphate + octaprenyl diphosphate => pmet_r_0286 in the lipid particle. cis-prenyltransferase step 06 (arm), encoded by RER2 or SRT1.
- 0.0075075 prot_G8BNP2 [cytoplasm] + pmet_r_0286 [lipid particle] => diphosphate [lipid particle] + nonaprenyl diphosphate [lipid particle]. cis-prenyltransferase step 06 (No1), encoded by RER2.
- isopentenyl diphosphate + nonaprenyl diphosphate => pmet_r_0287 in the lipid particle. cis-prenyltransferase step 07 (arm), encoded by RER2 or SRT1.
- 0.0075075 prot_G8BNP2 [cytoplasm] + pmet_r_0287 [lipid particle] => decaprenyl diphosphate [lipid particle] + diphosphate [lipid particle]. cis-prenyltransferase step 07 (No1), encoded by RER2.
- decaprenyl diphosphate + isopentenyl diphosphate => pmet_r_0288 in the lipid particle. cis-prenyltransferase step 08 (arm), encoded by RER2 or SRT1.
- 0.0075075 prot_G8BNP2 [cytoplasm] + pmet_r_0288 [lipid particle] => diphosphate [lipid particle] + undecaprenyl diphosphate [lipid particle]. cis-prenyltransferase step 08 (No1), encoded by RER2.
- isopentenyl diphosphate + undecaprenyl diphosphate => pmet_r_0289 in the lipid particle. cis-prenyltransferase step 09 (arm), encoded by RER2 or SRT1.
- 0.0075075 prot_G8BNP2 [cytoplasm] + pmet_r_0289 [lipid particle] => diphosphate [lipid particle] + dodecaprenyl diphosphate [lipid particle]. cis-prenyltransferase step 09 (No1), encoded by RER2.
- dodecaprenyl diphosphate + isopentenyl diphosphate => pmet_r_0290 in the lipid particle. cis-prenyltransferase step 10 (arm), encoded by RER2 or SRT1.
- 0.0075075 prot_G8BNP2 [cytoplasm] + pmet_r_0290 [lipid particle] => diphosphate [lipid particle] + tridecaprenyl diphosphate [lipid particle]. cis-prenyltransferase step 10 (No1), encoded by RER2.
- isopentenyl diphosphate + tridecaprenyl diphosphate => pmet_r_0291 in the lipid particle. cis-prenyltransferase step 11 (arm), encoded by RER2 or SRT1.
- 0.0075075 prot_G8BNP2 [cytoplasm] + pmet_r_0291 [lipid particle] => diphosphate [lipid particle] + tetradecaprenyl diphosphate [lipid particle]. cis-prenyltransferase step 11 (No1), encoded by RER2.
- isopentenyl diphosphate + tetradecaprenyl diphosphate => pmet_r_0292 in the lipid particle. cis-prenyltransferase step 12 (arm), encoded by RER2 or SRT1.
- 0.0075075 prot_G8BNP2 [cytoplasm] + pmet_r_0292 [lipid particle] => diphosphate [lipid particle] + pentadecaprenyl diphosphate [lipid particle]. cis-prenyltransferase step 12 (No1), encoded by RER2.
- isopentenyl diphosphate + pentadecaprenyl diphosphate => pmet_r_0293 in the lipid particle. cis-prenyltransferase step 13 (arm), encoded by RER2 or SRT1.
- 0.0075075 prot_G8BNP2 [cytoplasm] + pmet_r_0293 [lipid particle] => diphosphate [lipid particle] + hexadecaprenyl diphosphate [lipid particle]. cis-prenyltransferase step 13 (No1), encoded by RER2.
- hexadecaprenyl diphosphate + isopentenyl diphosphate => pmet_r_0294 in the lipid particle. cis-prenyltransferase step 14 (arm), encoded by RER2 or SRT1.
- 0.0075075 prot_G8BNP2 [cytoplasm] + pmet_r_0294 [lipid particle] => diphosphate [lipid particle] + heptadecaprenyl diphosphate [lipid particle]. cis-prenyltransferase step 14 (No1), encoded by RER2.
- heptadecaprenyl diphosphate + isopentenyl diphosphate => pmet_r_0295 in the lipid particle. cis-prenyltransferase step 15 (arm), encoded by RER2 or SRT1.
- 0.0075075 prot_G8BNP2 [cytoplasm] + pmet_r_0295 [lipid particle] => diphosphate [lipid particle] + octadecaprenyl diphosphate [lipid particle]. cis-prenyltransferase step 15 (No1), encoded by RER2.
- isopentenyl diphosphate + octadecaprenyl diphosphate => pmet_r_0296 in the lipid particle. cis-prenyltransferase step 16 (arm), encoded by RER2 or SRT1.
- 0.0075075 prot_G8BNP2 [cytoplasm] + pmet_r_0296 [lipid particle] => diphosphate [lipid particle] + nonadecaprenyl diphosphate [lipid particle]. cis-prenyltransferase step 16 (No1), encoded by RER2.
- isopentenyl diphosphate + nonadecaprenyl diphosphate => pmet_r_0297 in the lipid particle. cis-prenyltransferase step 17 (arm), encoded by RER2 or SRT1.
- 0.0075075 prot_G8BNP2 [cytoplasm] + pmet_r_0297 [lipid particle] => diphosphate [lipid particle] + icosaprenyl diphosphate [lipid particle]. cis-prenyltransferase step 17 (No1), encoded by RER2.
- icosaprenyl diphosphate + isopentenyl diphosphate => pmet_r_0298 in the lipid particle. cis-prenyltransferase step 18 (arm), encoded by RER2 or SRT1.
- 0.0075075 prot_G8BNP2 [cytoplasm] + pmet_r_0298 [lipid particle] => diphosphate [lipid particle] + henicosaprenyl diphosphate [lipid particle]. cis-prenyltransferase step 18 (No1), encoded by RER2.
- henicosaprenyl diphosphate + isopentenyl diphosphate => pmet_r_0299 in the lipid particle. cis-prenyltransferase step 19 (arm), encoded by RER2 or SRT1.
- 0.0075075 prot_G8BNP2 [cytoplasm] + pmet_r_0299 [lipid particle] => diphosphate [lipid particle] + docosaprenyl diphosphate [lipid particle]. cis-prenyltransferase step 19 (No1), encoded by RER2.
- 0.0075075 prot_G8BW58 [cytoplasm] + pmet_r_0299 [lipid particle] => diphosphate [lipid particle] + docosaprenyl diphosphate [lipid particle]. cis-prenyltransferase step 19 (No2), encoded by SRT1.
- 0.0075075 prot_G8BW58 [cytoplasm] + pmet_r_0298 [lipid particle] => diphosphate [lipid particle] + henicosaprenyl diphosphate [lipid particle]. cis-prenyltransferase step 18 (No2), encoded by SRT1.
- 0.0075075 prot_G8BW58 [cytoplasm] + pmet_r_0297 [lipid particle] => diphosphate [lipid particle] + icosaprenyl diphosphate [lipid particle]. cis-prenyltransferase step 17 (No2), encoded by SRT1.
- 0.0075075 prot_G8BW58 [cytoplasm] + pmet_r_0296 [lipid particle] => diphosphate [lipid particle] + nonadecaprenyl diphosphate [lipid particle]. cis-prenyltransferase step 16 (No2), encoded by SRT1.
- diphosphate + octadecaprenyl diphosphate => pmet_r_0295_REV in the lipid particle. cis-prenyltransferase step 15 (reversible) (arm), encoded by RER2 or SRT1.
- 8.4175e-05 prot_G8BNP2 [cytoplasm] + pmet_r_0295_REV [lipid particle] => heptadecaprenyl diphosphate [lipid particle] + isopentenyl diphosphate [lipid particle]. cis-prenyltransferase step 15 (reversible) (No1), encoded by RER2.
- diphosphate + heptadecaprenyl diphosphate => pmet_r_0294_REV in the lipid particle. cis-prenyltransferase step 14 (reversible) (arm), encoded by RER2 or SRT1.
- 8.4175e-05 prot_G8BNP2 [cytoplasm] + pmet_r_0294_REV [lipid particle] => hexadecaprenyl diphosphate [lipid particle] + isopentenyl diphosphate [lipid particle]. cis-prenyltransferase step 14 (reversible) (No1), encoded by RER2.
- 8.4175e-05 prot_G8BW58 [cytoplasm] + pmet_r_0294_REV [lipid particle] => hexadecaprenyl diphosphate [lipid particle] + isopentenyl diphosphate [lipid particle]. cis-prenyltransferase step 14 (reversible) (No2), encoded by SRT1.
- 8.4175e-05 prot_G8BW58 [cytoplasm] + pmet_r_0295_REV [lipid particle] => heptadecaprenyl diphosphate [lipid particle] + isopentenyl diphosphate [lipid particle]. cis-prenyltransferase step 15 (reversible) (No2), encoded by SRT1.
- 0.0075075 prot_G8BW58 [cytoplasm] + pmet_r_0295 [lipid particle] => diphosphate [lipid particle] + octadecaprenyl diphosphate [lipid particle]. cis-prenyltransferase step 15 (No2), encoded by SRT1.
- 0.0075075 prot_G8BW58 [cytoplasm] + pmet_r_0294 [lipid particle] => diphosphate [lipid particle] + heptadecaprenyl diphosphate [lipid particle]. cis-prenyltransferase step 14 (No2), encoded by SRT1.
- 0.0075075 prot_G8BW58 [cytoplasm] + pmet_r_0293 [lipid particle] => diphosphate [lipid particle] + hexadecaprenyl diphosphate [lipid particle]. cis-prenyltransferase step 13 (No2), encoded by SRT1.
- 0.0075075 prot_G8BW58 [cytoplasm] + pmet_r_0292 [lipid particle] => diphosphate [lipid particle] + pentadecaprenyl diphosphate [lipid particle]. cis-prenyltransferase step 12 (No2), encoded by SRT1.
- 0.0075075 prot_G8BW58 [cytoplasm] + pmet_r_0291 [lipid particle] => diphosphate [lipid particle] + tetradecaprenyl diphosphate [lipid particle]. cis-prenyltransferase step 11 (No2), encoded by SRT1.
- 0.0075075 prot_G8BW58 [cytoplasm] + pmet_r_0290 [lipid particle] => diphosphate [lipid particle] + tridecaprenyl diphosphate [lipid particle]. cis-prenyltransferase step 10 (No2), encoded by SRT1.
- 0.0075075 prot_G8BW58 [cytoplasm] + pmet_r_0289 [lipid particle] => diphosphate [lipid particle] + dodecaprenyl diphosphate [lipid particle]. cis-prenyltransferase step 09 (No2), encoded by SRT1.
- 0.0075075 prot_G8BW58 [cytoplasm] + pmet_r_0288 [lipid particle] => diphosphate [lipid particle] + undecaprenyl diphosphate [lipid particle]. cis-prenyltransferase step 08 (No2), encoded by SRT1.
- 0.0075075 prot_G8BW58 [cytoplasm] + pmet_r_0287 [lipid particle] => decaprenyl diphosphate [lipid particle] + diphosphate [lipid particle]. cis-prenyltransferase step 07 (No2), encoded by SRT1.
- 0.0075075 prot_G8BW58 [cytoplasm] + pmet_r_0286 [lipid particle] => diphosphate [lipid particle] + nonaprenyl diphosphate [lipid particle]. cis-prenyltransferase step 06 (No2), encoded by SRT1.
- 0.0075075 prot_G8BW58 [cytoplasm] + pmet_r_0285 [lipid particle] => diphosphate [lipid particle] + octaprenyl diphosphate [lipid particle]. cis-prenyltransferase step 05 (No2), encoded by SRT1.
- 0.0075075 prot_G8BW58 [cytoplasm] + pmet_r_0284 [lipid particle] => diphosphate [lipid particle] + heptaprenyl diphosphate [lipid particle]. cis-prenyltransferase step 04 (No2), encoded by SRT1.
- 0.0075075 prot_G8BW58 [cytoplasm] + pmet_r_0283 [lipid particle] => diphosphate [lipid particle] + hexaprenyl diphosphate [lipid particle]. cis-prenyltransferase step 03 (No2), encoded by SRT1.
- 0.00081699 prot_G8BW58 [cytoplasm] + pmet_r_0282 [lipid particle] => diphosphate [lipid particle] + pentaprenyl diphosphate [lipid particle]. cis-prenyltransferase step 02 (No2), encoded by SRT1.
- pmet_r_0281 [lipid particle] + 8.4175e-05 prot_G8BW58 [cytoplasm] => diphosphate [lipid particle] + geranylgeranyl diphosphate [lipid particle]. cis-prenyltransferase step 01 (No2), encoded by SRT1.
- FAD [mitochondrion] + glycerol 3-phosphate [mitochondrion] + 7.6628e-05 prot_G8BT84 [cytoplasm] => dihydroxyacetone phosphate [mitochondrion] + FADH2 [mitochondrion]. glycerol-3-phosphate dehydrogenase (fad) (No1), encoded by GUT2.
- dihydroxyacetone phosphate [mitochondrion] + H+ [mitochondrion] + NADH [mitochondrion] + 7.1225e-07 prot_G8BWY6 [cytoplasm] => glycerol 3-phosphate [mitochondrion] + NAD [mitochondrion]. glycerol-3-phosphate dehydrogenase (NAD) (No1), encoded by GPD2.
- ATP [mitochondrion] + CoA [mitochondrion] + itaconate [mitochondrion] + 4.7241e-06 prot_G8BNW9 [cytoplasm] + 4.7241e-06 prot_G8BTL3 [cytoplasm] => ADP [mitochondrion] + itaconyl-CoA [mitochondrion] + phosphate [mitochondrion]. itaconate-CoA ligase (ADP-forming) (No1), encoded by LSC2 and LSC1.
- ADP [mitochondrion] + itaconyl-CoA [mitochondrion] + phosphate [mitochondrion] + 1.2626e-05 prot_G8BNW9 [cytoplasm] + 1.2626e-05 prot_G8BTL3 [cytoplasm] => ATP [mitochondrion] + CoA [mitochondrion] + itaconate [mitochondrion]. itaconate-CoA ligase (ADP-forming) (reversible) (No1), encoded by LSC2 and LSC1.
- ATP + dIDP + 1.3323e-07 prot_G8BRN2 => ADP + dITP in the cytoplasm. nucleoside diphosphate kinase (No1), encoded by YNK1.
- ADP + dITP + 2.0886e-05 prot_G8BRN2 => ATP + dIDP in the cytoplasm. nucleoside diphosphate kinase (reversible) (No1), encoded by YNK1.
- ATP + dUDP + 1.3323e-07 prot_G8BRN2 => ADP + dUTP in the cytoplasm. nucleoside diphosphate kinase (No1), encoded by YNK1.
- ADP + dUTP + 2.0886e-05 prot_G8BRN2 => ATP + dUDP in the cytoplasm. nucleoside diphosphate kinase (reversible) (No1), encoded by YNK1.
- guanosine [mitochondrion] + phosphate [mitochondrion] + 4.7081e-06 prot_G8BUI3 [cytoplasm] => alpha-D-ribose 1-phosphate(2-) [mitochondrion] + guanine [mitochondrion]. guanosine phosphorylase (No1), encoded by PNP1.
- alpha-D-ribose 1-phosphate(2-) [mitochondrion] + guanine [mitochondrion] + 1.7581e-06 prot_G8BUI3 [cytoplasm] => guanosine [mitochondrion] + phosphate [mitochondrion]. guanosine phosphorylase (reversible) (No1), encoded by PNP1.
- UDP-D-glucose + 9.5129e-07 prot_G8C2G6 => UDP-D-galactose in the cytoplasm. UDPglucose 4-epimerase (No1), encoded by GAL10.
- UDP-D-galactose + 9.5129e-07 prot_G8C2G6 => UDP-D-glucose in the cytoplasm. UDPglucose 4-epimerase (reversible) (No1), encoded by GAL10.
- (S)-3-hydroxytetradecanoyl-CoA [endoplasmic reticulum membrane] + 1.382e-10 prot_G8BP72 [cytoplasm] => H2O [endoplasmic reticulum membrane] + trans-tetradec-2-enoyl-CoA [endoplasmic reticulum membrane]. B-hydroxyacyl-CoA dehydratase (trans-tetradec-2-enoyl-CoA) (No1), encoded by PHS1.
- H2O [endoplasmic reticulum membrane] + trans-tetradec-2-enoyl-CoA [endoplasmic reticulum membrane] + 1.382e-10 prot_G8BP72 [cytoplasm] => (S)-3-hydroxytetradecanoyl-CoA [endoplasmic reticulum membrane]. B-hydroxyacyl-CoA dehydratase (trans-tetradec-2-enoyl-CoA) (reversible) (No1), encoded by PHS1.
- (S)-3-hydroxypalmitoyl-CoA [endoplasmic reticulum membrane] + 1.382e-10 prot_G8BP72 [cytoplasm] => H2O [endoplasmic reticulum membrane] + trans-hexadec-2-enoyl-CoA [endoplasmic reticulum membrane]. B-hydroxyacyl-CoA dehydratase (trans-hexadec-2-enoyl-CoA) (No1), encoded by PHS1.
- H2O [endoplasmic reticulum membrane] + trans-hexadec-2-enoyl-CoA [endoplasmic reticulum membrane] + 1.382e-10 prot_G8BP72 [cytoplasm] => (S)-3-hydroxypalmitoyl-CoA [endoplasmic reticulum membrane]. B-hydroxyacyl-CoA dehydratase (trans-hexadec-2-enoyl-CoA) (reversible) (No1), encoded by PHS1.
- 3-hydroxyoctadecanoyl-CoA [endoplasmic reticulum membrane] + 1.382e-10 prot_G8BP72 [cytoplasm] => H2O [endoplasmic reticulum membrane] + trans-octadec-2-enoyl-CoA [endoplasmic reticulum membrane]. B-hydroxyacyl-CoA dehydratase (trans-octadec-2-enoyl-CoA) (No1), encoded by PHS1.
- H2O [endoplasmic reticulum membrane] + trans-octadec-2-enoyl-CoA [endoplasmic reticulum membrane] + 1.382e-10 prot_G8BP72 [cytoplasm] => 3-hydroxyoctadecanoyl-CoA [endoplasmic reticulum membrane]. B-hydroxyacyl-CoA dehydratase (trans-octadec-2-enoyl-CoA) (reversible) (No1), encoded by PHS1.
- 3-hydroxyicosanoyl-CoA [endoplasmic reticulum membrane] + 1.382e-10 prot_G8BP72 [cytoplasm] => H2O [endoplasmic reticulum membrane] + trans-icos-2-enoyl-CoA [endoplasmic reticulum membrane]. B-hydroxyacyl-CoA dehydratase (trans-icos-2-enoyl-CoA) (No1), encoded by PHS1.
- H2O [endoplasmic reticulum membrane] + trans-icos-2-enoyl-CoA [endoplasmic reticulum membrane] + 1.382e-10 prot_G8BP72 [cytoplasm] => 3-hydroxyicosanoyl-CoA [endoplasmic reticulum membrane]. B-hydroxyacyl-CoA dehydratase (trans-icos-2-enoyl-CoA) (reversible) (No1), encoded by PHS1.
- 3-hydroxydocosanoyl-CoA [endoplasmic reticulum membrane] + 1.382e-10 prot_G8BP72 [cytoplasm] => H2O [endoplasmic reticulum membrane] + trans-docos-2-enoyl-CoA [endoplasmic reticulum membrane]. B-hydroxyacyl-CoA dehydratase (trans-docos-2-enoyl-CoA) (No1), encoded by PHS1.
- H2O [endoplasmic reticulum membrane] + trans-docos-2-enoyl-CoA [endoplasmic reticulum membrane] + 1.382e-10 prot_G8BP72 [cytoplasm] => 3-hydroxydocosanoyl-CoA [endoplasmic reticulum membrane]. B-hydroxyacyl-CoA dehydratase (trans-docos-2-enoyl-CoA) (reversible) (No1), encoded by PHS1.
- 3-hydroxytetracosanoyl-CoA [endoplasmic reticulum membrane] + 1.382e-10 prot_G8BP72 [cytoplasm] => H2O [endoplasmic reticulum membrane] + trans-tetracos-2-enoyl-CoA [endoplasmic reticulum membrane]. B-hydroxyacyl-CoA dehydratase (trans-tetracos-2-enoyl-CoA) (No1), encoded by PHS1.
- H2O [endoplasmic reticulum membrane] + trans-tetracos-2-enoyl-CoA [endoplasmic reticulum membrane] + 1.382e-10 prot_G8BP72 [cytoplasm] => 3-hydroxytetracosanoyl-CoA [endoplasmic reticulum membrane]. B-hydroxyacyl-CoA dehydratase (trans-tetracos-2-enoyl-CoA) (reversible) (No1), encoded by PHS1.
- (S)-3-hydroxyhexacosanoyl-CoA [endoplasmic reticulum membrane] + 1.382e-10 prot_G8BP72 [cytoplasm] => H2O [endoplasmic reticulum membrane] + trans-hexacos-2-enoyl-CoA [endoplasmic reticulum membrane]. B-hydroxyacyl-CoA dehydratase (trans-hexacos-2-enoyl-CoA) (No1), encoded by PHS1.
- H2O [endoplasmic reticulum membrane] + trans-hexacos-2-enoyl-CoA [endoplasmic reticulum membrane] + 1.382e-10 prot_G8BP72 [cytoplasm] => (S)-3-hydroxyhexacosanoyl-CoA [endoplasmic reticulum membrane]. B-hydroxyacyl-CoA dehydratase (trans-hexacos-2-enoyl-CoA) (reversible) (No1), encoded by PHS1.